Pathway: Chlorocyclohexane and chlorobenzene degradation - Pseudarthrobacter chlorophenolicus
KEGG pathway ach00361
Organism: Pseudarthrobacter chlorophenolicus (Prokaryotes > Bacteria > Actinomycetota > Pseudarthrobacter)
Genes are placed on KEGG's reference pathway by orthology. The organism may not use every step.
Class: Metabolism > Xenobiotics biodegradation and metabolism

## Reactions
- 2-Chloromaleylacetate => 2-Maleylacetate. 2-Chloromaleylacetate + NADH <=> 2-Maleylacetate + NAD+ + Cl- (R05355, EC 1.3.1.32). Catalysed by maleylacetate reductase: Achl_4565, Achl_4574, Achl_4592.
- Benzene-1,2,4-triol => 2-Maleylacetate. Benzene-1,2,4-triol + Oxygen <=> 2-Maleylacetate (R03891, EC 1.13.11.37). Catalysed by hydroxyquinol 1,2-dioxygenase: Achl_4566, Achl_4569.
- 2,5-Dichloro-carboxymethylenebut-2-en-4-olide => 2,5-Dichloro-4-oxohex-2-enedioate. 2,5-Dichloro-carboxymethylenebut-2-en-4-olide + H2O <=> 2,5-Dichloro-4-oxohex-2-enedioate (R06835, EC 3.1.1.45). Catalysed by carboxymethylenebutenolidase: Achl_1016, Achl_3068.
- 2,5-Dichloro-4-oxohex-2-enedioate => 2-Chloro-3-oxoadipate. 2,5-Dichloro-4-oxohex-2-enedioate + 2 NADH + 2 H+ <=> 2-Chloro-3-oxoadipate + Hydrochloric acid + 2 NAD+ (R06848, EC 1.3.1.32). Catalysed by maleylacetate reductase: Achl_4565, Achl_4574, Achl_4592.
- cis-2-Chloro-4-carboxymethylenebut-2-en-1,4-olide => 2-Chloromaleylacetate. cis-2-Chloro-4-carboxymethylenebut-2-en-1,4-olide + H2O <=> 2-Chloromaleylacetate (R05511, EC 3.1.1.45). Catalysed by carboxymethylenebutenolidase: Achl_1016, Achl_3068.
- trans-4-Carboxymethylenebut-2-en-4-olide => 2-Maleylacetate. trans-4-Carboxymethylenebut-2-en-4-olide + H2O <=> 2-Maleylacetate (R06838, EC 3.1.1.45). Catalysed by carboxymethylenebutenolidase: Achl_1016, Achl_3068.
- 2,4-Dichlorophenol => 3,5-Dichlorocatechol. 2,4-Dichlorophenol + Oxygen + NADPH + H+ <=> 3,5-Dichlorocatechol + NADP+ + H2O (R03997, EC 1.14.13.20). Catalysed by 2,4-dichlorophenol 6-monooxygenase: Achl_4564.
- 4-Chlorophenol => 4-Chlorocatechol. 4-Chlorophenol + Oxygen + NADPH + H+ <=> 4-Chlorocatechol + NADP+ + H2O (R05441, EC 1.14.13.20). Catalysed by 2,4-dichlorophenol 6-monooxygenase: Achl_4564.
- cis-4-Carboxymethylenebut-2-en-4-olide => 2-Maleylacetate. cis-4-Carboxymethylenebut-2-en-4-olide + H2O <=> 2-Maleylacetate (R03893, EC 3.1.1.45). Catalysed by carboxymethylenebutenolidase: Achl_1016, Achl_3068.
- Protoanemonin => cis-Acetylacrylate. Protoanemonin + H2O <=> cis-Acetylacrylate (R05510, EC 3.1.1.45). Catalysed by carboxymethylenebutenolidase: Achl_1016, Achl_3068.
- 4-Chlorocatechol => 5-Chloro-2-hydroxymuconic semialdehyde. 4-Chlorocatechol + Oxygen <=> 5-Chloro-2-hydroxymuconic semialdehyde (R05406, EC 1.13.11.2). Catalysed by catechol 2,3-dioxygenase: Achl_3544; catechol 2,3-dioxygenase: Achl_2225.
- 2,3,5-Trichlorodienelactone => 2,3,5-Trichloromaleylacetate. 2,3,5-Trichlorodienelactone + H2O <=> 2,3,5-Trichloromaleylacetate (R09136, EC 3.1.1.45). Catalysed by carboxymethylenebutenolidase: Achl_1016, Achl_3068.
- 2,3,5-Trichloromaleylacetate => 2,4-Dichloro-3-oxoadipate. 2,3,5-Trichloromaleylacetate + 2 NADH + 2 H+ <=> 2,4-Dichloro-3-oxoadipate + 2 NAD+ + Hydrochloric acid (R09137, EC 1.3.1.32). Catalysed by maleylacetate reductase: Achl_4565, Achl_4574, Achl_4592.
- 2,3,5-Trichloromaleylacetate => 2,4-Dichloro-3-oxoadipate. 2,3,5-Trichloromaleylacetate + 2 NADPH + 2 H+ <=> 2,4-Dichloro-3-oxoadipate + 2 NADP+ + Hydrochloric acid (R09138, EC 1.3.1.32). Catalysed by maleylacetate reductase: Achl_4565, Achl_4574, Achl_4592.
